UDP-alpha-D-glucuronate biosynthesis in Wolfiporia cocos MD-104 SS10

Class: Nucleotide-sugar biosynthesis. Proteins placed by automatic annotation (unreviewed entries).

Sub-pathway: UDP-alpha-D-glucuronate from UDP-alpha-D-glucose
Step 1 of 1: UDP-glucose 6-dehydrogenase (EC 1.1.1.22). Genes: WOLCODRAFT_110138 (A0A2H3J7H3)
  UDP-alpha-D-glucose + 2 NAD(+) + H2O = UDP-alpha-D-glucuronate + 2 NADH + 3 H(+) [RHEA:23596]
